A KEGG organism pathway
Organism: Paenibacillus woosongensis (Prokaryotes > Bacteria > Bacilli > Paenibacillus)
The steps and any description are KEGG's general ones. This genome's genes are matched to them by orthology.

Genes:
* recJ (QNH46_18210): single-stranded-DNA-specific exonuclease RecJ [K07462; EC 3.1.-.-]
* ssb (QNH46_24240): single-stranded DNA-binding protein [K03111]
* recF (QNH46_00020): DNA replication/repair protein RecF [K03629]
* recO (QNH46_16365): DNA repair protein RecO [K03584]
* recR (QNH46_00635): recombination mediator RecR [K06187]
* recA (QNH46_11190): recombinase RecA [K03553]
* polA (QNH46_08945): DNA polymerase I [K02335; EC 2.7.7.7]
* ruvA (QNH46_18275): Holliday junction branch migration protein RuvA [K03550]
* ruvB (QNH46_18270): Holliday junction branch migration DNA helicase RuvB [K03551; EC 5.6.2.4]
* ruvC (QNH46_18280): crossover junction endodeoxyribonuclease RuvC [K01159; EC 3.1.21.10]
* recG (QNH46_15380): ATP-dependent DNA helicase RecG [K03655; EC 5.6.2.4]
* QNH46_08820: DNA polymerase III subunit alpha [K02337; EC 2.7.7.7]
* QNH46_11020: PolC-type DNA polymerase III [K03763; EC 2.7.7.7]
* dnaN (QNH46_00010): DNA polymerase III subunit beta [K02338; EC 2.7.7.7]
* dnaX (QNH46_00625): DNA polymerase III subunit gamma/tau [K02343; EC 2.7.7.7]
* holA (QNH46_16630): DNA polymerase III subunit delta [K02340; EC 2.7.7.7]
* holB (QNH46_00100): DNA polymerase III subunit delta' [K02341; EC 2.7.7.7]
* priA (QNH46_15460): primosomal protein N' [K04066; EC 5.6.2.4]

This pathway is Homologous recombination - Paenibacillus woosongensis.
KEGG pathway pwn03440
Class: Genetic Information Processing > Replication and repair

Homologous recombination (HR) is essential for the accurate repair of DNA double-strand breaks (DSBs), potentially lethal lesions. HR takes place in the late S-G2 phase of the cell cycle and involves the generation of a single-stranded region of DNA, followed by strand invasion, formation of a Holliday junction, DNA synthesis using the intact strand as a template, branch migration and resolution. It is investigated that RecA/Rad51 family proteins play a central role. The breast cancer susceptibility protein Brca2 and the RecQ helicase BLM (Bloom syndrome mutated) are tumor suppressors that maintain genome integrity, at least in part, through HR.
